Phosphatidylglycerol biosynthesis in Desulfallas thermosapovorans DSM 6562

Class: Phospholipid metabolism. Proteins placed by automatic annotation (unreviewed entries).

Sub-pathway: phosphatidylglycerol from CDP-diacylglycerol
Step 1 of 2: CDP-diacylglycerol--glycerol-3-phosphate 1-phosphatidyltransferase (EC 2.7.8.5). Genes: LX24_00144 (A0A5S5A028)
  a CDP-1,2-diacyl-sn-glycerol + sn-glycerol 3-phosphate = a 1,2-diacyl-sn-glycero-3-phospho-(1'-sn-glycero-3'-phosphate) + CMP + H(+) [RHEA:12593]
